Biotin metabolism - Kordia sp. SMS9
KEGG pathway kos00780
Organism: Kordia sp. SMS9 (Prokaryotes > Bacteria > Bacteroidota > Kordia)
Genes are placed on KEGG's reference pathway by orthology. The organism may not use every step.
Class: Metabolism > Metabolism of cofactors and vitamins

Biotin biosynthesis, pimeloyl-ACP/CoA => biotin (module M00123, complete in this genome):
Step 1: Pimeloyl-[acyl-carrier protein] => 8-Amino-7-oxononanoate. Pimeloyl-[acyl-carrier protein] + L-Alanine <=> 8-Amino-7-oxononanoate + Acyl-carrier protein + CO2 (R10124, EC 2.3.1.47). Catalysed by 8-amino-7-oxononanoate synthase: bioF (KORDIASMS9_00717).
Step 2: New starting compound: Pimeloyl-CoA => 8-Amino-7-oxononanoate. Pimeloyl-CoA + L-Alanine <=> 8-Amino-7-oxononanoate + CoA + CO2 (R03210, EC 2.3.1.47). Catalysed by 8-amino-7-oxononanoate synthase: bioF.
Step 3: 8-Amino-7-oxononanoate => 7,8-Diaminononanoate. S-Adenosyl-L-methionine + 8-Amino-7-oxononanoate <=> S-Adenosyl-4-methylthio-2-oxobutanoate + 7,8-Diaminononanoate (R03231, EC 2.6.1.62). Catalysed by adenosylmethionine---8-amino-7-oxononanoate aminotransferase: bioA (KORDIASMS9_00714).
Step 4: 7,8-Diaminononanoate => Dethiobiotin. ATP + 7,8-Diaminononanoate + CO2 <=> ADP + Orthophosphate + Dethiobiotin (R03182, EC 6.3.3.3). Catalysed by dethiobiotin synthetase: bioD1 (KORDIASMS9_00715).
Step 5: Dethiobiotin => Biotin. Dethiobiotin + Sulfur donor + 2 S-Adenosyl-L-methionine + 2 e- + 2 H+ <=> Biotin + 2 L-Methionine + 2 5'-Deoxyadenosine (R01078, EC 2.8.1.6). Catalysed by biotin synthase: bioB (KORDIASMS9_00708).

Pimeloyl-ACP biosynthesis, BioC-BioH pathway, malonyl-ACP => pimeloyl-ACP (module M00572, partly present):
Step 1: Malonyl-[acyl-carrier protein] => Malonyl-[acp] methyl ester. Reaction R09543. No gene is listed for this step.
Step 2: Malonyl-[acp] methyl ester => 3-Ketoglutaryl-[acp] methyl ester. Malonyl-[acp] methyl ester + Malonyl-[acyl-carrier protein] <=> 3-Ketoglutaryl-[acp] methyl ester + CO2 + Acyl-carrier protein (R10115, EC 2.3.1.179). Catalysed by 3-oxoacyl-[acyl-carrier-protein] synthase II: fabF (KORDIASMS9_00993), fabF (KORDIASMS9_00712).
Step 3: 3-Ketoglutaryl-[acp] methyl ester => 3-Hydroxyglutaryl-[acp] methyl ester. 3-Ketoglutaryl-[acp] methyl ester + NADPH + H+ <=> 3-Hydroxyglutaryl-[acp] methyl ester + NADP+ (R10116, EC 1.1.1.100). Catalysed by 3-oxoacyl-[acyl-carrier protein] reductase: linC (KORDIASMS9_02857), bacG (KORDIASMS9_02223), fabG (KORDIASMS9_03476), KORDIASMS9_00168.
Step 4: 3-Hydroxyglutaryl-[acp] methyl ester => Enoylglutaryl-[acp] methyl ester. Reaction R10117. No gene is listed for this step.
Step 5: Enoylglutaryl-[acp] methyl ester => Glutaryl-[acp] methyl ester. Enoylglutaryl-[acp] methyl ester + NADPH + H+ <=> Glutaryl-[acp] methyl ester + NADP+ (R10118, EC 1.3.1.10). Catalysed by enoyl-[acyl-carrier protein] reductase I: fabI (KORDIASMS9_03230).
Step 6: Glutaryl-[acp] methyl ester => 3-Ketopimeloyl-[acp] methyl ester. Glutaryl-[acp] methyl ester + Malonyl-[acyl-carrier protein] <=> 3-Ketopimeloyl-[acp] methyl ester + CO2 + Acyl-carrier protein (R10119, EC 2.3.1.179). Catalysed by 3-oxoacyl-[acyl-carrier-protein] synthase II: fabF.
Step 7: 3-Ketopimeloyl-[acp] methyl ester => 3-Hydroxypimeloyl-[acp] methyl ester. 3-Ketopimeloyl-[acp] methyl ester + NADPH + H+ <=> 3-Hydroxypimeloyl-[acp] methyl ester + NADP+ (R10120, EC 1.1.1.100). Catalysed by 3-oxoacyl-[acyl-carrier protein] reductase: linC, bacG, fabG, KORDIASMS9_00168.
Step 8: 3-Hydroxypimeloyl-[acp] methyl ester => Enoylpimeloyl-[acp] methyl ester. Reaction R10121. No gene is listed for this step.
Step 9: Enoylpimeloyl-[acp] methyl ester => Pimeloyl-[acyl-carrier protein] methyl ester. Enoylpimeloyl-[acp] methyl ester + NADPH + H+ <=> Pimeloyl-[acyl-carrier protein] methyl ester + NADP+ (R10122, EC 1.3.1.10). Catalysed by enoyl-[acyl-carrier protein] reductase I: fabI.
Step 10: Pimeloyl-[acyl-carrier protein] methyl ester => Pimeloyl-[acyl-carrier protein]. Reaction R09725. No gene is listed for this step.

Further reactions:
  8-Amino-7-(carboxyamino)nonanoate => Dethiobiotin. 8-Amino-7-(carboxyamino)nonanoate + ATP <=> Dethiobiotin + ADP + Orthophosphate (R12934, EC 6.3.3.3). Catalysed by dethiobiotin synthetase: bioD1.
  Biotin => Biotinyl-5'-AMP. ATP + Biotin <=> Diphosphate + Biotinyl-5'-AMP (R01074, EC 6.3.4.15). Catalysed by BirA family transcriptional regulator, biotin operon repressor / biotin---[acetyl-CoA-carboxylase] ligase: birA (KORDIASMS9_02302).
  Biotinyl-5'-AMP => Holo-[carboxylase]. Biotinyl-5'-AMP + Apo-[carboxylase] <=> AMP + Holo-[carboxylase] (R05145, EC 6.3.4.15). Catalysed by BirA family transcriptional regulator, biotin operon repressor / biotin---[acetyl-CoA-carboxylase] ligase: birA.

Modules complete in this genome:
  Biotin biosynthesis, pimeloyl-ACP/CoA => biotin (M00123)
